DNA damage response > DNA-protein crosslink (DPC) repair > protein component peptidase (WSS1a)
Musa acuminata, MapMan bin assignment (PLAZA 5.0)

Identifier: 14.10.2
Parent bin: DNA damage response > DNA-protein crosslink (DPC) repair

Genes assigned to this bin (1):
- Ma10_g23610
